Organism: Naja naja. Proteins placed by automatic annotation (unreviewed entries).

Member: prostaglandin-E synthase (EC 5.3.99.3). Genes: PTGES2 (A0A8C6YJ76)
  prostaglandin H2 = prostaglandin E2 [RHEA:12893]
  prostaglandin H2 = (12S)-hydroxy-(5Z,8E,10E)-heptadecatrienoate + malonaldehyde [RHEA:48644]
Member. Genes: PTGS2 (A0A8C6XN70)
  (9Z,12Z)-octadecadienoate + AH2 + O2 = (9R)-hydroxy-(10E,12Z)-octadecadienoate + A + H2O [RHEA:75447]
  (9Z,12Z)-octadecadienoate + AH2 + O2 = (9S)-hydroxy-(10E,12Z)-octadecadienoate + A + H2O [RHEA:75459]
  (9Z,12Z)-octadecadienoate + AH2 + O2 = (13S)-hydroxy-(9Z,11E)-octadecadienoate + A + H2O [RHEA:75451]
  (9Z,12Z)-octadecadienoate + AH2 + O2 = (13R)-hydroxy-(9Z,11E)-octadecadienoate + A + H2O [RHEA:75455]
Member. Genes: PTGS1 (A0A8C6XTU3)
  (9Z,12Z)-octadecadienoate + AH2 + O2 = (13S)-hydroxy-(9Z,11E)-octadecadienoate + A + H2O [RHEA:75451]
  (9Z,12Z)-octadecadienoate + AH2 + O2 = (13R)-hydroxy-(9Z,11E)-octadecadienoate + A + H2O [RHEA:75455]
  (9Z,12Z)-octadecadienoate + AH2 + O2 = (9R)-hydroxy-(10E,12Z)-octadecadienoate + A + H2O [RHEA:75447]
  (9Z,12Z)-octadecadienoate + AH2 + O2 = (9S)-hydroxy-(10E,12Z)-octadecadienoate + A + H2O [RHEA:75459]
Member. Genes: PTGS1 (A0A8C6XV11)
  (9Z,12Z)-octadecadienoate + AH2 + O2 = (9S)-hydroxy-(10E,12Z)-octadecadienoate + A + H2O [RHEA:75459]
  (9Z,12Z)-octadecadienoate + AH2 + O2 = (13S)-hydroxy-(9Z,11E)-octadecadienoate + A + H2O [RHEA:75451]
  (9Z,12Z)-octadecadienoate + AH2 + O2 = (13R)-hydroxy-(9Z,11E)-octadecadienoate + A + H2O [RHEA:75455]
  (9Z,12Z)-octadecadienoate + AH2 + O2 = (9R)-hydroxy-(10E,12Z)-octadecadienoate + A + H2O [RHEA:75447]

Pathway: prostaglandin biosynthesis (lipid metabolism) in Naja naja.
